Purine metabolism - Chlamydia felis Fe/C-56
KEGG pathway cfe00230
Organism: Chlamydia felis Fe/C-56 (Prokaryotes > Bacteria > Chlamydiota > Chlamydia)
Genes are placed on KEGG's reference pathway by orthology. The organism may not use every step.
Class: Metabolism > Nucleotide metabolism

Guanine ribonucleotide biosynthesis, IMP => GDP,GTP (module M00050, complete in this genome)
1. IMP => Xanthosine 5'-phosphate. IMP + NAD+ + H2O <=> Xanthosine 5'-phosphate + NADH + H+ (R01130, EC 1.1.1.205). Catalysed by IMP dehydrogenase: imdH (CF0427).
2. Xanthosine 5'-phosphate => GMP. ATP + Xanthosine 5'-phosphate + Ammonia <=> AMP + Diphosphate + GMP (R01230, EC 6.3.5.2). Catalysed by GMP synthase (glutamine-hydrolysing): guaA (CF0428). Alternatively: ATP + Xanthosine 5'-phosphate + L-Glutamine + H2O <=> AMP + Diphosphate + GMP + L-Glutamate (R01231, EC 6.3.5.2). Catalysed by GMP synthase (glutamine-hydrolysing): guaA.
3. GMP <=> GDP. ATP + GMP <=> ADP + GDP (R00332, EC 2.7.4.8). Catalysed by guanylate kinase: gmk (CF0358).
4. GDP <=> GTP. ATP + GDP <=> ADP + GTP (R00330, EC 2.7.4.6). Catalysed by nucleoside-diphosphate kinase: ndk (CF0885).

Deoxyribonucleotide biosynthesis, ADP/GDP/CDP/UDP => dATP/dGTP/dCTP/dUTP (module M00053, complete in this genome)
1. ADP => dADP. dADP + Thioredoxin disulfide + H2O <=> Thioredoxin + ADP (R02017, EC 1.17.4.1). Catalysed by ribonucleoside-diphosphate reductase alpha chain: nrdA (CF0237); ribonucleoside-diphosphate reductase beta chain: nrdB (CF0238).
2. dADP <=> dATP. ATP + dADP <=> ADP + dATP (R01137, EC 2.7.4.6). Catalysed by nucleoside-diphosphate kinase: ndk.
3. New starting compound: GDP => dGDP. dGDP + Thioredoxin disulfide + H2O <=> GDP + Thioredoxin (R02019, EC 1.17.4.1). Catalysed by ribonucleoside-diphosphate reductase alpha chain: nrdA; ribonucleoside-diphosphate reductase beta chain: nrdB.
4. dGDP <=> dGTP. ATP + dGDP <=> ADP + dGTP (R01857, EC 2.7.4.6). Catalysed by nucleoside-diphosphate kinase: ndk.
5. New starting compound: CDP => dCDP. dCDP + Thioredoxin disulfide + H2O <=> Thioredoxin + CDP (R02024, EC 1.17.4.1). Catalysed by ribonucleoside-diphosphate reductase alpha chain: nrdA; ribonucleoside-diphosphate reductase beta chain: nrdB.
6. dCDP => dCTP. ATP + dCDP <=> ADP + dCTP (R02326, EC 2.7.4.6). Catalysed by nucleoside-diphosphate kinase: ndk.
7. New starting compound: UDP => dUDP. dUDP + Thioredoxin disulfide + H2O <=> Thioredoxin + UDP (R02018, EC 1.17.4.1). Catalysed by ribonucleoside-diphosphate reductase alpha chain: nrdA; ribonucleoside-diphosphate reductase beta chain: nrdB.
8. dUDP => dUTP. ATP + dUDP <=> ADP + dUTP (R02331, EC 2.7.4.6). Catalysed by nucleoside-diphosphate kinase: ndk.

Adenine ribonucleotide degradation, AMP => Urate (module M00958, partly present)
1. AMP => IMP. Reaction R00181. No gene is listed for this step.
2. IMP => Inosine. IMP + H2O <=> Inosine + Orthophosphate (R01126, EC 3.1.3.5). Catalysed by 5'/3'-nucleotidase: surE (CF0488).
3. From the substrate of step 1: AMP => Adenosine. AMP + H2O <=> Adenosine + Orthophosphate (R00183, EC 3.1.3.5). Catalysed by 5'/3'-nucleotidase: surE.
4. Adenosine => Inosine. Adenosine + H2O <=> Inosine + Ammonia (R01560, EC 3.5.4.4). Catalysed by purine-nucleoside/S-methyl-5'-thioadenosine phosphorylase / adenosine deaminase: CF0585 (BAE81357.1).
5. Inosine <=> Hypoxanthine. Inosine + Orthophosphate <=> Hypoxanthine + alpha-D-Ribose 1-phosphate (R01863, EC 2.4.2.1). Catalysed by purine-nucleoside/S-methyl-5'-thioadenosine phosphorylase / adenosine deaminase: CF0585.
6. Hypoxanthine => Xanthine. Reaction R01768 or R01769. No gene is listed for this step.
7. Xanthine => Urate. Reaction R02103 or R02107. No gene is listed for this step.

Adenine ribonucleotide biosynthesis, IMP => ADP,ATP (module M00049, partly present)
1. IMP => N6-(1,2-Dicarboxyethyl)-AMP. Reaction R01135. No gene is listed for this step.
2. N6-(1,2-Dicarboxyethyl)-AMP => AMP. Reaction R01083. No gene is listed for this step.
3. AMP <=> ADP. ATP + AMP <=> 2 ADP (R00127, EC 2.7.4.3). Catalysed by adenylate kinase: adk2 (CF0474), adk1 (CF0265).
4. ADP <=> ATP. ATP + NDP <=> ADP + Nucleoside triphosphate (R00331, EC 2.7.4.6). Catalysed by nucleoside-diphosphate kinase: ndk.

Guanine ribonucleotide degradation, GMP => Urate (module M00959, partly present)
1. GMP => Guanosine. GMP + H2O <=> Guanosine + Orthophosphate (R01227, EC 3.1.3.5). Catalysed by 5'/3'-nucleotidase: surE.
2. Guanosine <=> Guanine. Guanosine + Orthophosphate <=> Guanine + alpha-D-Ribose 1-phosphate (R02147, EC 2.4.2.1). Catalysed by purine-nucleoside/S-methyl-5'-thioadenosine phosphorylase / adenosine deaminase: CF0585.
3. Guanine => Xanthine. Reaction R01676. No gene is listed for this step.
4. Xanthine => Urate. Reaction R02103 or R02107. No gene is listed for this step.

Further reactions
  D-Ribose 5-phosphate => 5-Phospho-alpha-D-ribose 1-diphosphate. ATP + D-Ribose 5-phosphate <=> AMP + 5-Phospho-alpha-D-ribose 1-diphosphate (R01049, EC 2.7.6.1). Catalysed by ribose-phosphate pyrophosphokinase: kprS (CF0433).
  AMP => Adenine. AMP + H2O <=> Adenine + D-Ribose 5-phosphate (R00182, EC 3.2.2.4). Catalysed by AMP nucleosidase: amn (CF0142).
  dAMP <=> dADP. ATP + dAMP <=> ADP + dADP (R01547, EC 2.7.4.3). Catalysed by adenylate kinase: adk2, adk1.
  dAMP <=> Deoxyadenosine. dAMP + H2O <=> Deoxyadenosine + Orthophosphate (R02088, EC 3.1.3.5). Catalysed by 5'/3'-nucleotidase: surE.
  Adenosine <=> Adenine. Adenosine + Orthophosphate <=> Adenine + alpha-D-Ribose 1-phosphate (R01561, EC 2.4.2.1). Catalysed by purine-nucleoside/S-methyl-5'-thioadenosine phosphorylase / adenosine deaminase: CF0585.
  Xanthosine 5'-phosphate => Xanthosine. Xanthosine 5'-phosphate + H2O <=> Xanthosine + Orthophosphate (R02719, EC 3.1.3.5). Catalysed by 5'/3'-nucleotidase: surE.
  dGTP => dGMP. dGTP + H2O <=> dGMP + Diphosphate (R01855, EC 3.6.1.-). Catalysed by XTP/dITP diphosphohydrolase: hamA (CF0031).
  dGMP <=> Deoxyguanosine. dGMP + H2O <=> Deoxyguanosine + Orthophosphate (R01968, EC 3.1.3.5). Catalysed by 5'/3'-nucleotidase: surE.
  dGMP <=> dGDP. ATP + dGMP <=> ADP + dGDP (R02090, EC 2.7.4.8). Catalysed by guanylate kinase: gmk.
  dZMP => dZDP. dZMP + ATP <=> dZDP + ADP (R12852, EC 2.7.4.8). Catalysed by guanylate kinase: gmk.
  dZDP => dZTP. dZDP + ATP <=> dZTP + ADP (R12853, EC 2.7.4.6). Catalysed by nucleoside-diphosphate kinase: ndk.
  IDP <=> ITP. ATP + IDP <=> ADP + ITP (R00722, EC 2.7.4.6). Catalysed by nucleoside-diphosphate kinase: ndk.
  ITP => IMP. ITP + H2O <=> IMP + Diphosphate (R00720, EC 3.6.1.66). Catalysed by XTP/dITP diphosphohydrolase: hamA.
  XTP => Xanthosine 5'-phosphate. XTP + H2O <=> Xanthosine 5'-phosphate + Diphosphate (R02720, EC 3.6.1.66). Catalysed by XTP/dITP diphosphohydrolase: hamA.
  dIDP <=> dITP. ATP + dIDP <=> ADP + dITP (R03530, EC 2.7.4.6). Catalysed by nucleoside-diphosphate kinase: ndk.
  dITP => 2'-Deoxyinosine 5'-phosphate. dITP + H2O <=> 2'-Deoxyinosine 5'-phosphate + Diphosphate (R03531, EC 3.6.1.66). Catalysed by XTP/dITP diphosphohydrolase: hamA.
  3'-AMP => Adenosine. 3'-AMP + H2O <=> Adenosine + Orthophosphate (R01562, EC 3.1.3.6). Catalysed by 5'/3'-nucleotidase: surE.
  Guanosine 3'-phosphate => Guanosine. Guanosine 3'-phosphate + H2O <=> Guanosine + Orthophosphate (R02148, EC 3.1.3.6). Catalysed by 5'/3'-nucleotidase: surE.

Modules complete in this genome
  Guanine ribonucleotide biosynthesis, IMP => GDP,GTP (M00050)
  Deoxyribonucleotide biosynthesis, ADP/GDP/CDP/UDP => dATP/dGTP/dCTP/dUTP (M00053)
  PRPP biosynthesis, ribose-5P => PRPP (M00005)
